Organism: Aurantiacibacter spongiae. Proteins placed by automatic annotation (unreviewed entries).

Sub-pathway: isopentenyl diphosphate from 1-deoxy-D-xylulose 5-phosphate
Step 1 of 6: 1-deoxy-D-xylulose-5-phosphate reductoisomerase (EC 1.1.1.267). Genes: dxr (EG799_13205, A0A3N5CUS1)
  2-C-methyl-D-erythritol 4-phosphate + NADP(+) = 1-deoxy-D-xylulose 5-phosphate + NADPH + H(+) [RHEA:13717]
Step 3 of 6: 4-(cytidine 5'-diphospho)-2-C-methyl-D-erythritol kinase (EC 2.7.1.148). Genes: ispE (EG799_13815, A0A3N5DLM2)
  4-CDP-2-C-methyl-D-erythritol + ATP = 4-CDP-2-C-methyl-D-erythritol 2-phosphate + ADP + H(+) [RHEA:18437]
Step 4 of 6: 2-C-methyl-D-erythritol 2,4-cyclodiphosphate synthase (EC 4.6.1.12); 2-C-methyl-D-erythritol 4-phosphate cytidylyltransferase (EC 2.7.7.60). Genes: ispDF (EG799_00375, A0A3N5CMT4)
  4-CDP-2-C-methyl-D-erythritol 2-phosphate = 2-C-methyl-D-erythritol 2,4-cyclic diphosphate + CMP [RHEA:23864]
  2-C-methyl-D-erythritol 4-phosphate + CTP + H(+) = 4-CDP-2-C-methyl-D-erythritol + diphosphate [RHEA:13429]
Step 5 of 6: (E)-4-hydroxy-3-methylbut-2-enyl-diphosphate synthase (flavodoxin) (EC 1.17.7.3). Genes: ispG (EG799_09705, A0A3N5CYM1)
  (2E)-4-hydroxy-3-methylbut-2-enyl diphosphate + oxidized [flavodoxin] + H2O + 2 H(+) = 2-C-methyl-D-erythritol 2,4-cyclic diphosphate + reduced [flavodoxin] [RHEA:43604]
Step 6 of 6: 4-hydroxy-3-methylbut-2-enyl diphosphate reductase (EC 1.17.7.4). Genes: ispH (EG799_10625, A0A3N5CUK5)
  isopentenyl diphosphate + 2 oxidized [2Fe-2S]-[ferredoxin] + H2O = (2E)-4-hydroxy-3-methylbut-2-enyl diphosphate + 2 reduced [2Fe-2S]-[ferredoxin] + 2 H(+) [RHEA:24488]
  dimethylallyl diphosphate + 2 oxidized [2Fe-2S]-[ferredoxin] + H2O = (2E)-4-hydroxy-3-methylbut-2-enyl diphosphate + 2 reduced [2Fe-2S]-[ferredoxin] + 2 H(+) [RHEA:24825]

Pathway: isopentenyl diphosphate biosynthesis via DXP pathway (isoprenoid biosynthesis) in Aurantiacibacter spongiae.
